Central Metabolism in Marinifilum fragile JCM 15579
Subsystem of EMBL GEMs Marinifilum fragile JCM 15579, a genome-scale metabolic model of Marinifilum fragile JCM 15579. It holds 5 reactions and 7 genes.
The model file names no subsystems; reactions are grouped by the subsystem or pathway that their identifiers have in BiGG, VMH, KEGG or MetaCyc, so a group may be only a fragment of its pathway.

- FAD + Glycerol 3-phosphate => Dihydroxyacetone phosphate + FADH2 in the cytosol. Glycerol-3-phosphate dehydrogenase (FAD) (EC 1.1.99.5), encoded by WP_054717614.1.
- Myo-Inositol + NAD+ => H+ + NADH + 2-Inosose in the cytosol. Inositol 2-dehydrogenase (EC 1.1.1.18), encoded by WP_054721362.1.
- Acetoacetate + Succinyl-CoA => Acetoacetyl-CoA + Succinate in the cytosol. 3-oxoacid CoA-transferase (Succinyl-CoA: acetoacetate) (EC 2.8.3.5), encoded by WP_054718821.1.
- Menaquinone 8 [cytosol] + Succinate [cytosol] + 2 H+ [periplasm] => Fumarate [cytosol] + 2 H+ [cytosol] + Menaquinol 8 [cytosol]. Fumarate reductase / succinate dehydrogenase (irreversible) (periplasmic, membrane potential dissipating), encoded by WP_054715437.1 and WP_054715440.1 and WP_054715443.1.
- ATP + Phosphate + Pyruvate => AMP + H+ + Phosphoenolpyruvate + Diphosphate in the cytosol. Pyruvate,phosphate dikinase. (EC 2.7.9.1), encoded by WP_054716039.1.